# Lysine degradation - Pantoea eucrina
KEGG pathway per00310
Organism: Pantoea eucrina (Prokaryotes > Bacteria > Enterobacteria > Pantoea)
Derived from the reference map by orthology, which does not show that the pathway is active here.
Class: Metabolism > Amino acid metabolism

## Reactions
5-Oxopentanoate <=> Glutarate. 5-Oxopentanoate + NAD+ + H2O <=> Glutarate + NADH + H+ (R02401, EC 1.2.1.20). Catalysed by succinate-semialdehyde dehydrogenase / glutarate-semialdehyde dehydrogenase: LAC65_14240.
Crotonoyl-CoA => (S)-3-Hydroxybutanoyl-CoA. (S)-3-Hydroxybutanoyl-CoA <=> Crotonoyl-CoA + H2O (R03026, EC 4.2.1.17). Catalysed by 3-hydroxyacyl-CoA dehydrogenase / enoyl-CoA hydratase / 3-hydroxybutyryl-CoA epimerase: fadJ (LAC65_10795); 3-hydroxyacyl-CoA dehydrogenase / enoyl-CoA hydratase / 3-hydroxybutyryl-CoA epimerase / enoyl-CoA isomerase: fadB (LAC65_00655).
(S)-3-Hydroxybutanoyl-CoA <=> Acetoacetyl-CoA. (S)-3-Hydroxybutanoyl-CoA + NAD+ <=> Acetoacetyl-CoA + NADH + H+ (R01975, EC 1.1.1.35). Catalysed by 3-hydroxyacyl-CoA dehydrogenase / enoyl-CoA hydratase / 3-hydroxybutyryl-CoA epimerase: fadJ; 3-hydroxyacyl-CoA dehydrogenase / enoyl-CoA hydratase / 3-hydroxybutyryl-CoA epimerase / enoyl-CoA isomerase: fadB.
2-Oxoadipate => (R)-2-Hydroxyglutarate. 2-Oxoadipate + Oxygen <=> (R)-2-Hydroxyglutarate + CO2 (R13011, EC 1.13.11.93). Catalysed by 2-oxoadipate dioxygenase/decarboxylase: LAC65_07700.
(R)-2-Hydroxyglutarate <=> 2-Oxoglutarate (R13036, EC 1.1.-.-). Catalysed by (R)-2-hydroxyglutarate dehydrogenase: LAC65_06800.
[Dihydrolipoyllysine-residue succinyltransferase] S-glutaryldihydrolipoyllysine => Glutaryl-CoA. Glutaryl-CoA + Enzyme N6-(dihydrolipoyl)lysine <=> CoA + [Dihydrolipoyllysine-residue succinyltransferase] S-glutaryldihydrolipoyllysine (R02571, EC 2.3.1.61). Catalysed by 2-oxoglutarate dehydrogenase E2 component (dihydrolipoamide succinyltransferase): odhB (LAC65_04620).
Enzyme N6-(dihydrolipoyl)lysine => Enzyme N6-(lipoyl)lysine. Enzyme N6-(dihydrolipoyl)lysine + NAD+ <=> Enzyme N6-(lipoyl)lysine + NADH + H+ (R07618, EC 1.8.1.4). Catalysed by dihydrolipoyl dehydrogenase: lpdA (LAC65_02710).
L-Lysine => Cadaverine. L-Lysine <=> Cadaverine + CO2 (R00462, EC 4.1.1.18). Catalysed by lysine decarboxylase: LAC65_02975.
